Organism: Zoysia japonica ssp. nagirizaki
Source: MapMan bin assignment (PLAZA 5.0)

Genes assigned to this bin (4):
Zjn_sc00120.1.g00400.1.sm.mkhc, Zjn_sc05331.1.g00010.1.sm.mkhc, Zjn_sc00017.1.g02530.1.sm.mkhc, Zjn_sc00020.1.g00380.1.sm.mkhc

MapMan bin: Protein biosynthesis > ribosome biogenesis > small ribosomal subunit (SSU) > SSU proteome > component RPS12
Identifier: 17.1.3.1.13
Parent bin: Protein biosynthesis > ribosome biogenesis > small ribosomal subunit (SSU) > SSU proteome
